Alternate Carbon Metabolism in Candidatus Protochlamydia naegleriophila KNic
Subsystem of EMBL GEMs Candidatus Protochlamydia naegleriophila KNic, a genome-scale metabolic model of Candidatus Protochlamydia naegleriophila KNic. It holds 40 reactions and 24 genes.
The model file names no subsystems; reactions are grouped by the subsystem or pathway that their identifiers have in BiGG, VMH, KEGG or MetaCyc, so a group may be only a fragment of its pathway.

1. 5-dehydro-D-gluconate reductase (5DGLCNR), EC 1.1.1.69
   5-Dehydro-D-gluconate + H+ + NADPH ⇌ D-Gluconate + NADP+  (cytosol)
   Genes: WP_059061097.1

2. Arabinose-5-phosphate isomerase (A5PISO), EC 5.3.1.13
   D-Ribulose 5-phosphate ⇌ D-Arabinose 5-phosphate  (cytosol)
   Genes: WP_032124440.1

3. Aldehyde dehydrogenase (propanal, NADP) (ALDD3y)
   H2O + NADP+ + Propanal → 2 H+ + NADPH + Propionate (n-C3:0)  (cytosol)
   Genes: WP_059061578.1

4. Propionate kinase (PPAKr), EC 2.7.2.15
   ADP + Propanoyl phosphate ⇌ ATP + Propionate (n-C3:0)  (cytosol)
   Genes: WP_059059940.1

5. L-fucose isomerase (ARABDI), EC 5.3.1.3
   D Arabinose ⇌ D-Ribulose  (cytosol)
   Genes: WP_059060276.1

6. 3,5-cyclic-nucleotide phosphodiesterase (CDGUNPD)
   H2O + Cyclic diguanosine monophosphate → H+ + 5-Phosphoguanylyl(3->5)guanosine  (cytosol)
   Genes: WP_059059936.1 or WP_059060346.1 or WP_059060554.1 or WP_079992862.1

7. Deoxyribokinase (DRBK), EC 2.7.1.15
   ATP + Deoxyribose → 2-Deoxy-D-ribose 5-phosphate + ADP + H+  (cytosol)
   Genes: WP_059059713.1

8. Deoxyribose-phosphate aldolase (DRPA), EC 4.1.2.4
   2-Deoxy-D-ribose 5-phosphate → Acetaldehyde + Glyceraldehyde 3-phosphate  (cytosol)
   Genes: WP_059060365.1

9. Aldehyde dehydrogenase (acetaldehyde, NAD) (ALDD2x), EC 1.2.1.5
   Acetaldehyde + H2O + NAD+ → Acetate + 2 H+ + NADH  (cytosol)
   Genes: WP_059061578.1

10. Aldehyde dehydrogenase (acetaldehyde, NADP) (ALDD2y), EC 1.2.1.5
   Acetaldehyde + H2O + NADP+ → Acetate + 2 H+ + NADPH  (cytosol)
   Genes: WP_059061578.1

11. Phosphopentomutase 2 (deoxyribose) (PPM2), EC 5.4.2.7
   2-Deoxy-D-ribose 1-phosphate ⇌ 2-Deoxy-D-ribose 5-phosphate  (cytosol)

12. Fructose-1-phosphate kinase (FRUK), EC 2.7.1.56
   ATP + D-Fructose 1-phosphate → ADP + D-Fructose 1,6-bisphosphate + H+  (cytosol)

13. Glycerol-3-phosphate dehydrogenase (NADP) (G3PD2), EC 1.1.1.94
   Glycerol 3-phosphate + NADP+ ⇌ Dihydroxyacetone phosphate + H+ + NADPH  (cytosol)
   Genes: WP_032124752.1

14. D-galactose 1-phosphatase (GAL1PPpp), EC 3.1.3.94
   Alpha-D-Galactose 1-phosphate + H2O → D-Galactose + Phosphate  (periplasm)
   Genes: WP_059062127.1

15. Glycolate oxidase (GLYCTO2)
   Glycolate + Ubiquinone-8 → Glyoxylate + Ubiquinol-8  (cytosol)
   Genes: WP_079992887.1

16. Glycolate oxidase (GLYCTO3)
   Glycolate + Menaquinone 8 → Glyoxylate + Menaquinol 8  (cytosol)
   Genes: WP_079992887.1

17. Glycolate oxidase (GLYCTO4)
   2-Demethylmenaquinone 8 + Glycolate → 2-Demethylmenaquinol 8 + Glyoxylate  (cytosol)
   Genes: WP_079992887.1

18. Lactaldehyde dehydrogenase (LCADi), EC 1.2.1.22
   H2O + L-Lactaldehyde + NAD+ → 2 H+ + L-Lactate + NADH  (cytosol)
   Genes: WP_059061578.1

19. Lacaldehyde reductase (S-propane-1,2-diol forming) (LCARS), EC 1.1.1.77
   H+ + L-Lactaldehyde + NADH ⇌ (S)-Propane-1,2-diol + NAD+  (cytosol)

20. Phenylacetate-CoA ligase (PACCOAL), EC 6.2.1.30
   ATP + CoA + Phenylacetic acid → AMP + Phenylacetyl-CoA + Diphosphate  (cytosol)

21. Phosphomannomutase (PMANM), EC 5.4.2.8
   D-Mannose 1-phosphate ⇌ D-Mannose 6-phosphate  (cytosol)
   Genes: WP_059060209.1

22. Pyruvate synthase (POR3b)
   2-Oxobutanoate + CoA + Ferredoxin (oxidized form 4:2) ⇌ CO2 + H+ + Propanoyl-CoA + Ferredoxin (reduced form 4:2)  (cytosol)

23. Phosphate acetyltransferase (PTA2), EC 2.3.1.8
   Phosphate + Propanoyl-CoA → CoA + Propanoyl phosphate  (cytosol)
   Genes: WP_059061242.1

24. Ribokinase (RBK), EC 2.7.1.15
   ATP + D-Ribose → ADP + H+ + Alpha-D-Ribose 5-phosphate  (cytosol)
   Genes: WP_059059713.1

25. UDPglucose 4-epimerase (UDPG4E), EC 5.1.3.2
   UDPglucose ⇌ UDPgalactose  (cytosol)
   Genes: WP_059059971.1 or WP_059060165.1 or WP_059060358.1 or WP_079992813.1

26. Amylomaltase (maltotriose) (AMALT1), EC 2.4.1.25
   Maltose + Maltotriose → D-Glucose + Maltotetraose  (cytosol)
   Genes: WP_079992849.1

27. Amylomaltase (maltotetraose) (AMALT2), EC 2.4.1.25
   Maltose + Maltotetraose → D-Glucose + Maltopentaose  (cytosol)
   Genes: WP_079992849.1

28. Amylomaltase (maltopentaose) (AMALT3), EC 2.4.1.25
   Maltose + Maltopentaose → D-Glucose + Maltohexaose  (cytosol)
   Genes: WP_079992849.1

29. Amylomaltase (maltohexaose) (AMALT4), EC 2.4.1.25
   Maltose + Maltohexaose → D-Glucose + Maltoheptaose  (cytosol)
   Genes: WP_079992849.1

30. Maltooligosyltrehalose synthase (maltoheptaose) (MOTS4)
   Maltoheptaose → Maltopentaosyltrehalose  (cytosol)
   Genes: WP_059060694.1

31. Maltooligosyltrehalose trehalohydrolase (maltopentaosyltrehalose) (MOTH4)
   H2O + Maltopentaosyltrehalose → Maltopentaose + Trehalose  (cytosol)
   Genes: WP_059061628.1

32. Maltooligosyltrehalose synthase (maltopentaose) (MOTS2)
   Maltopentaose → Maltotriosyltrehalose  (cytosol)
   Genes: WP_059060694.1

33. Maltooligosyltrehalose trehalohydrolase (maltotriosyltrehalose) (MOTH2)
   H2O + Maltotriosyltrehalose → Maltotriose + Trehalose  (cytosol)
   Genes: WP_059061628.1

34. Maltose trehalose isomerase (MTI), EC 5.4.99.16
   Trehalose ⇌ Maltose  (cytosol)
   Genes: WP_059059656.1

35. Maltooligosyltrehalose synthase (maltohexaose) (MOTS3)
   Maltohexaose → Maltotetraosyltrehalose  (cytosol)
   Genes: WP_059060694.1

36. Maltooligosyltrehalose trehalohydrolase (maltotetraosyltrehalose) (MOTH3)
   H2O + Maltotetraosyltrehalose → Maltotetraose + Trehalose  (cytosol)
   Genes: WP_059061628.1

37. Maltooligosyltrehalose synthase (maltotetraose) (MOTS1)
   Maltotetraose → Maltosyltrehalose  (cytosol)
   Genes: WP_059060694.1

38. Maltooligosyltrehalose trehalohydrolase (maltosyltrehalose) (MOTH1)
   H2O + Maltosyltrehalose → Maltose + Trehalose  (cytosol)
   Genes: WP_059061628.1

39. Formyl-CoA Transferase (FORCT), EC 2.8.3.16
   Formyl-CoA + Oxalate ⇌ Formate + Oxalyl-CoA  (cytosol)

40. Oxalyl-CoA decarboxylase (OXCDC), EC 4.1.1.8
   H+ + Oxalyl-CoA → CO2 + Formyl-CoA  (cytosol)

Genes: WP_059061097.1, WP_032124440.1, WP_059061578.1, WP_079992849.1, WP_059060276.1, WP_059059936.1, WP_059060346.1, WP_059060554.1, WP_079992862.1, WP_059059713.1, WP_059060365.1, WP_032124752.1, WP_059062127.1, WP_079992887.1, WP_059061628.1, WP_059060694.1, WP_059059656.1, WP_059060209.1, WP_059059940.1, WP_059061242.1, WP_059059971.1, WP_059060165.1, WP_059060358.1, WP_079992813.1